Protein BTG2 (Protein BTG1, BTG1, UniProt Q3SZM4)

Organism: Bos taurus

Function
Anti-proliferative protein.

Regulation
Fibroblast growth factor 1 activates (+) Protein BTG2
Beta-nerve growth factor activates (+) Protein BTG2
Protein BTG2 activates (+) BTG1 - PRMT1
Protein BTG2 activates (+) BTG1 - CAF1
Protein BTG2 activates (+) Homeobox protein Hox-B9
Cellular tumor antigen p53 activates (+) Protein BTG2
Protein BTG2 inhibits (-) G1/S-specific cyclin-D1